Organism: Paenibacillus mucilaginosus 3016. Proteins placed by automatic annotation (unreviewed entries).

Sub-pathway: S-adenosylmethioninamine from S-adenosyl-L-methionine
Step 1 of 1: adenosylmethionine decarboxylase (EC 4.1.1.50). Genes: speD (PM3016_4743, H6NI80), speH (PM3016_6086, H6NR40)
  S-adenosyl-L-methionine + H(+) = S-adenosyl 3-(methylsulfanyl)propylamine + CO2 [RHEA:15981]

Pathway: S-adenosylmethioninamine biosynthesis (amine and polyamine biosynthesis) in Paenibacillus mucilaginosus 3016.
